Pentose and glucuronate interconversion in Povalibacter uvarum

Class: Carbohydrate metabolism. Proteins placed by automatic annotation (unreviewed entries).

Member: glucuronate isomerase (EC 5.3.1.12). Genes: uxaC (HNQ60_001397, A0A841HJG1)
  D-glucuronate = D-fructuronate [RHEA:13049]
  aldehydo-D-galacturonate = keto-D-tagaturonate [RHEA:27702]
Member: mannonate dehydratase (EC 4.2.1.8). Genes: HNQ60_002977 (A0A841HMJ5)
  D-mannonate = 2-dehydro-3-deoxy-D-gluconate + H2O [RHEA:20097]
